Organism: Xylophilus rhododendri. Proteins placed by automatic annotation (unreviewed entries).

Other members. Genes: GT347_13545 (A0A857J797)

Pathway: alginate biosynthesis (glycan biosynthesis) in Xylophilus rhododendri.
